Nucleotide excision repair - Bythopirellula goksoeyrii
KEGG pathway bgok03420
Organism: Bythopirellula goksoeyrii (Prokaryotes > Bacteria > Planctomycetota > Bythopirellula)
The steps and any description are KEGG's general ones. This genome's genes are matched to them by orthology.
Class: Genetic Information Processing > Replication and repair

Genes:
- mfd (Pr1d_52240): Transcription-repair-coupling factor [K03723; EC 5.6.2.4]
- uvrA_2 (Pr1d_21190): UvrABC system protein A [K03701]
- uvrA_3 (Pr1d_52390): UvrABC system protein A [K03701]
- uvrB (Pr1d_41640): UvrABC system protein B [K03702]
- pcrA_1 (Pr1d_18700): ATP-dependent DNA helicase PcrA [K03657; EC 5.6.2.4]
- polA_1 (Pr1d_29830): DNA polymerase I [K02335; EC 2.7.7.7]
- ligA (Pr1d_14190): DNA ligase [K01972; EC 6.5.1.2]
